L-phenylalanine degradation in Capra hircus

Class: Amino-acid degradation. Proteins placed by automatic annotation (unreviewed entries).

Sub-pathway: acetoacetate and fumarate from L-phenylalanine
Step 1 of 6: phenylalanine 4-monooxygenase (EC 1.14.16.1). Genes: PAH (A0A452F3V3)
  (6R)-L-erythro-5,6,7,8-tetrahydrobiopterin + L-phenylalanine + O2 = (4aS,6R)-4a-hydroxy-L-erythro-5,6,7,8-tetrahydrobiopterin + L-tyrosine [RHEA:20273]
Step 2 of 6: tyrosine transaminase (EC 2.6.1.5); aromatic-amino-acid transaminase (EC 2.6.1.57). Genes: TAT (A0A452F4P9)
  L-tyrosine + 2-oxoglutarate = 3-(4-hydroxyphenyl)pyruvate + L-glutamate [RHEA:15093]
Step 4 of 6: homogentisate 1,2-dioxygenase (EC 1.13.11.5). Genes: HGD (A0A452G832)
  homogentisate + O2 = 4-maleylacetoacetate + H(+) [RHEA:15449]
Step 5 of 6: maleylacetoacetate isomerase (EC 5.2.1.2); glutathione transferase (EC 2.5.1.18). Genes: GSTZ1 (A0A452FXV5)
  4-maleylacetoacetate = 4-fumarylacetoacetate [RHEA:14817]
  RX + glutathione = an S-substituted glutathione + a halide anion + H(+) [RHEA:16437]
Step 6 of 6: fumarylacetoacetase (EC 3.7.1.2). Genes: FAH (A0A452EDV0)
  4-fumarylacetoacetate + H2O = acetoacetate + fumarate + H(+) [RHEA:10244]
